UMP biosynthesis via salvage pathway in Streptomyces marianii

Class: Pyrimidine metabolism. Proteins placed by automatic annotation (unreviewed entries).

Sub-pathway: UMP from uracil
Step 1 of 1: uracil phosphoribosyltransferase (EC 2.4.2.9). Genes: upp (FEF34_19585, A0A5R9E537)
  UMP + diphosphate = 5-phospho-alpha-D-ribose 1-diphosphate + uracil [RHEA:13017]
